Organism: Streptococcus downei MFe28. Proteins placed by automatic annotation (unreviewed entries).

Sub-pathway: L-homoserine from L-aspartate
Step 1 of 3: aspartate kinase (EC 2.7.2.4). Genes: lysC (NCTC11391_00108, A0A380JB90)
  L-aspartate + ATP = 4-phospho-L-aspartate + ADP [RHEA:23776]
Step 2 of 3: aspartate-semialdehyde dehydrogenase (EC 1.2.1.11). Genes: asd (NCTC11391_01264, A0A380JDS4)
  L-aspartate 4-semialdehyde + phosphate + NADP(+) = 4-phospho-L-aspartate + NADPH + H(+) [RHEA:24284]
Step 3 of 3: homoserine dehydrogenase (EC 1.1.1.3). Genes: hom (NCTC11391_01395, A0A380JG22)
  L-homoserine + NADP(+) = L-aspartate 4-semialdehyde + NADPH + H(+) [RHEA:15761]

Sub-pathway: L-methionine from L-homocysteine (MetE route)
Step 1 of 1: 5-methyltetrahydropteroyltriglutamate--homocysteine S-methyltransferase (EC 2.1.1.14). Genes: metE_1 (NCTC11391_01819, A0A380JFH3)
  5-methyltetrahydropteroyltri-L-glutamate + L-homocysteine = tetrahydropteroyltri-L-glutamate + L-methionine [RHEA:21196]

Sub-pathway: O-acetyl-L-homoserine from L-homoserine
Step 1 of 1: homoserine O-acetyltransferase (EC 2.3.1.31). Genes: metA (NCTC11391_01667, A0A380JHS5)
  L-homoserine + acetyl-CoA = O-acetyl-L-homoserine + CoA [RHEA:13701]

Pathway: L-methionine biosynthesis via de novo pathway (amino-acid biosynthesis) in Streptococcus downei MFe28.
